EMBL GEMs Aneurinibacillus terranovensis DSM 18919: Sulfur metabolism
Organism: Aneurinibacillus terranovensis DSM 18919
4 reactions and 2 genes.
The model file names no subsystems; reactions are grouped by the subsystem or pathway that their identifiers have in BiGG, VMH, KEGG or MetaCyc, so a group may be only a fragment of its pathway.

1. Adenosine 5'-phosphosulfate reductase; (APSR), EC 1.8.4.10
   Adenosine 5'-phosphosulfate + Reduced thioredoxin → AMP + 2 H+ + Sulfite + Oxidized thioredoxin  (cytosol)
   Genes: WP_027415622.1

2. Sulfite reductase (ferredoxin dependent) (SULR3)
   8 H+ + Sulfite + 3 Ferredoxin (reduced form 4:2) → 3 H2O + Hydrogen sulfide + 3 Ferredoxin (oxidized form 4:2)  (cytosol)

3. FMNH2 dependent monooxygenase (FDMOtau)
   Reduced FMN + O2 + Taurine → Aminoacetaldehyde + FMN + H+ + H2O + Sulfite  (cytosol)

4. Aminoacetaldehyde oxidation (ALDD31)
   Aminoacetaldehyde + H2O + Nicotinamide adenine dinucleotide → Glycine + 2 H+ + Nicotinamide adenine dinucleotide - reduced  (cytosol)
   Genes: WP_027415639.1